Glycine and Serine Metabolism in Streptomyces cacaoi subsp cacaoi NRRL B 1220
Subsystem of EMBL GEMs Streptomyces cacaoi subsp cacaoi NRRL B 1220, a genome-scale metabolic model of Streptomyces cacaoi subsp cacaoi NRRL B 1220. It holds 9 reactions and 17 genes.
The model file names no subsystems; reactions are grouped by the subsystem or pathway that their identifiers have in BiGG, VMH, KEGG or MetaCyc, so a group may be only a fragment of its pathway.

1. D-serine dehydrogenase (DSERDHr)
   Nicotinamide adenine dinucleotide phosphate + D-Serine <=> 2-Aminomalonate semialdehyde + H+ + Nicotinamide adenine dinucleotide phosphate - reduced  (cytosol)
   Genes: SCA03_RS06590 or SCA03_RS23780

2. L-serine dehydrogenase (LSERDHr), EC 1.1.1.276
   Nicotinamide adenine dinucleotide phosphate + L-Serine <=> 2-Aminomalonate semialdehyde + H+ + Nicotinamide adenine dinucleotide phosphate - reduced  (cytosol)
   Genes: SCA03_RS06590 or SCA03_RS08690 or SCA03_RS23780

3. Glycine C-acetyltransferase (GLYAT), EC 2.3.1.37
   Acetyl-CoA + Glycine <=> L-2-Amino-3-oxobutanoate + Coenzyme A  (cytosol)
   Genes: SCA03_RS32255 or WP_086814055.1 or SCA03_RS24665

4. Glycerate kinase (GLYCK2), EC 2.7.1.31
   ATP + (R)-Glycerate => D-Glycerate 2-phosphate + ADP + H+  (cytosol)
   Genes: SCA03_RS25400 or SCA03_RS23665

5. Phosphoglycerate dehydrogenase (PGCD), EC 1.1.1.95
   3-Phospho-D-glycerate + Nicotinamide adenine dinucleotide => 3-Phosphohydroxypyruvate + H+ + Nicotinamide adenine dinucleotide - reduced  (cytosol)
   Genes: serA or WP_030888632.1 or SCA03_RS05750

6. Phosphoserine transaminase (PSERT), EC 2.6.1.52
   3-Phosphohydroxypyruvate + L-Glutamate => 2-Oxoglutarate + O-Phospho-L-serine  (cytosol)
   Genes: serC

7. Phosphoserine phosphatase (L-serine) (PSP_L), EC 3.1.3.3
   H2O + O-Phospho-L-serine => Phosphate + L-Serine  (cytosol)
   Genes: SCA03_RS05440

8. L-serine deaminase (SERD_L), EC 4.3.1.19
   L-Serine => Ammonium + Pyruvate  (cytosol)
   Genes: ilvA or SCA03_RS29265 or SCA03_RS10660

9. L-threonine dehydrogenase (THRD), EC 1.1.1.103
   Nicotinamide adenine dinucleotide + L-Threonine => L-2-Amino-3-oxobutanoate + H+ + Nicotinamide adenine dinucleotide - reduced  (cytosol)
   Genes: tdh

Genes: SCA03_RS06590, SCA03_RS23780, SCA03_RS32255, WP_086814055.1, SCA03_RS24665, SCA03_RS25400, SCA03_RS23665, SCA03_RS08690, serA, WP_030888632.1, SCA03_RS05750, serC, SCA03_RS05440, ilvA, SCA03_RS29265, SCA03_RS10660, tdh